Organism: Humulus lupulus

Inferred computationally, by protein orthology, from the curated rice pathway; names of forms and residue numbers follow that pathway's proteins.

Steps in order:

Step 1: Formation of GABA
Reaction: L-Glu => CO2 + GABA
Location: cytosol
Catalysed by: Homologues of Glutamate decarboxylase, glutamate decarboxylase activity (EC 4.1.1.15)
Where:
  L-Glu = L-glutamate(1-)
  GABA = gamma-aminobutyric acid zwitterion
  Homologues of Glutamate decarboxylase = any of HUMLU_hap_000995F_004.g1.t1, HUMLU_hap_000227F_012.g1.t1
Followed by: step 2

Step 2: Formation of succinic semialdehyde
Reaction: GABA + PYR => L-Ala + SUCCSA
Location: mitochondrial matrix
Catalysed by: HUMLU_hap_000039F_010.g2.t1 [mitochondrion], 4-aminobutyrate:pyruvate transaminase activity (EC 2.6.1.96)
Where:
  PYR = pyruvate
  L-Ala = L-alanine zwitterion
  SUCCSA = 4-oxobutanoate

Participating genes (3): HUMLU_hap_000039F_010.g2.t1, HUMLU_hap_000227F_012.g1.t1, HUMLU_hap_000995F_004.g1.t1

Name of the pathway: Glutamate degradation
Plant Reactome R-HLH-1119458; GO: GABA shunt (GO:0006540)

Parent pathway: Amino acid catabolism